Gut microbiome atlas model msp_0940: Cysteine and methionine metabolism
Organism: unclassified Eggerthella (metagenomic species pangenome msp_0940)
26 reactions.
The model file names no subsystems; reactions are grouped by the subsystem or pathway that their identifiers have in BiGG, VMH, KEGG or MetaCyc, so a group may be only a fragment of its pathway.

reaction | equation | compartment | EC | gene rule | PMID
rxn00423: serine O-acetyltransferase | Acetyl-CoA + L-Serine -> CoA + O-Acetyl-L-serine | cytosol | 2.3.1.30 | - | -
rxn00649: O3-Acetyl-L-serine acetate-lyase (adding hydrogen sulfide) | H2S + O-Acetyl-L-serine -> Acetate + H+ + L-Cysteine | cytosol | 2.5.1.47, 2.5.1.65, 4.2.99.8 | - | -
rxn02302: O-Acetyl-L-homoserine succinate-lyase (adding cysteine) | L-Cysteine + O-Acetyl-L-homoserine <-> Acetate + Cystathionine | cytosol | 2.5.1.49, 4.2.99.9 | - | -
rxn00566: L-Cysteine L-homocysteine-lyase (deaminating) | H2O + L-Cysteine -> NH3 + Pyruvate + H2S | cytosol | 4.1.99.1, 4.4.1.1, 4.4.1.8 | - | -
rxn01735: L-Cystine Lysteine-lyase (deaminating) | H2O + L-Cystine <-> NH3 + Pyruvate + Thiocysteine | cytosol | 4.4.1.1, 4.4.1.8 | - | -
rxn07449: 3-sulfolactate bisulfite-lyase | 3-Sulfolactate <-> Pyruvate + Sulfite | cytosol | 4.4.1.24 | - | -
rxn00952: O-Acetyl-L-homoserine acetate-lyase (adding methanethiol) | H2S + O-Acetyl-L-homoserine -> Acetate + H+ + Homocysteine | cytosol | 2.5.1.49, 4.2.99.8, 4.2.99.10 | - | -
rxn00141: S-Adenosyl-L-homocysteine hydrolase | Adenosine + Homocysteine -> H2O + S-Adenosyl-homocysteine | cytosol | 3.3.1.1 | - | -
rxn00143: S-Adenosyl-L-homocysteine homocysteinylribohydrolase | H2O + S-Adenosyl-homocysteine <-> Adenine + S-Ribosylhomocysteine | cytosol | 3.2.2.9 | - | -
rxn01021: Methylthioadenosine methylthioribohydrolase | H2O + 5-Methylthioadenosine <-> Adenine + 5-Methylthio-D-ribose | cytosol | 3.2.2.16, 3.2.2.9 | - | -
rxn00693: 5-Methyltetrahydrofolate:L-homocysteine S-methyltransferase | 5-Methyltetrahydrofolate + Homocysteine -> L-Methionine + Tetrahydrofolate | cytosol | 2.1.1.13, 2.1.1.14 | - | -
rxn00126: ATP:L-methione S-adenosyltransferase | H2O + ATP + L-Methionine <-> Phosphate + PPi + S-Adenosyl-L-methionine | cytosol | 2.5.1.6 | - | -
rxn06799: S-Adenosyl-L-methionine:DNA (cytosine-5-)-methyltransferase | S-Adenosyl-L-methionine + DNA cytosine -> S-Adenosyl-homocysteine + H+ + DNA 5-methylcytosine | cytosol | 2.1.1.37 | - | -
rxn03052: 5-Methyltetrahydropteroyltri-L-glutamate:L-homocysteine | 5-Methyltetrahydropteroyltri-L-glutamate + Homocysteine -> L-Methionine + Tetrahydropteroyltri-L-glutamate | cytosol | 2.1.1.14 | - | -
rxn05957: O-Succinyl-L-homoserine succinate-lyase (adding cysteine) | H2S + O-Succinyl-L-homoserine -> Succinate + H+ + Homocysteine | cytosol | 2.5.1.48, 4.2.99.9, 2.5.1.- | - | -
rxn00645: L-Cysteine:oxygen oxidoreductase | O2 + L-Cysteine -> H+ + 3-Sulfinoalanine | cytosol | 1.13.11.20 | - | -
rxn00647: L-Cysteine:2-oxoglutarate aminotransferase | 2-Oxoglutarate + L-Cysteine <-> L-Glutamate + Mercaptopyruvate | cytosol | 2.6.1.3, 2.6.1.1 | - | -
rxn01757: L-Cysteate:2-oxoglutarate aminotransferase | 2-Oxoglutarate + L-Cysteate <-> L-Glutamate + 3-Sulfopyruvate | cytosol | 2.6.1.1 | - | -
rxn01906: 3-Sulfino-L-alanine:2-oxoglutarate aminotransferase | L-Glutamate + 3-Sulfinopyruvate -> 2-Oxoglutarate + 3-Sulfinoalanine | cytosol | 2.6.1.1 | - | -
rxn03963: (R)-2-Hydroxyacid:NAD+ oxidoreductase | NADH + H+ + 3-Sulfopyruvate -> NAD + (S)-3-Sulfolactate | cytosol | 1.1.1.272 | - | -
rxn02228: 3-Mercaptolactate:NAD+ oxidoreductase | NADH + H+ + Mercaptopyruvate -> NAD + 3-Mercaptolactate | cytosol | 1.1.1.27 | - | -
rxn00426: L-Serine hydro-lyase (deaminating) | L-Serine <-> H2O + Dehydroalanine | cytosol | 4.3.1.17 | - | -
rxn01303: Acetyl-CoA:L-homoserine O-acetyltransferase | Acetyl-CoA + L-Homoserine -> CoA + O-Acetyl-L-homoserine | cytosol | 2.3.1.31 | - | -
rxn06078: O-Acetyl-L-homoserine acetate-lyase (adding methanethiol) | H2S2O3 + O-Acetyl-L-homoserine + trdrd -> Acetate + Sulfite + Homocysteine + trdox | cytosol | 2.5.1.49 | - | -
rxn01304: Succinyl-CoA:L-homoserine O-succinyltransferase | Succinyl-CoA + L-Homoserine -> CoA + O-Succinyl-L-homoserine | cytosol | 2.3.1.46 | - | -
rxn00740: O-Succinyl-L-homoserine succinate-lyase (adding cysteine) | H2O + O-Succinyl-L-homoserine -> NH3 + Succinate + H+ + 2-Oxobutyrate | cytosol | 2.5.1.48, 4.2.99.9 | - | -